L-leucine biosynthesis in Aestuariivirga litoralis

Class: Amino-acid biosynthesis. Proteins placed by automatic annotation (unreviewed entries).

Sub-pathway: L-leucine from 3-methyl-2-oxobutanoate
Step 1 of 4: 2-isopropylmalate synthase (EC 2.3.3.13). Genes: leuA (DK847_14860, A0A2W2C6Z8)
  3-methyl-2-oxobutanoate + acetyl-CoA + H2O = (2S)-2-isopropylmalate + CoA + H(+) [RHEA:21524]
Step 2 of 4: 3-isopropylmalate dehydratase (EC 4.2.1.33). Genes: leuC (DK847_07745, A0A2W2AP86), leuD (DK847_07760, A0A2W2BAA8)
  (2R,3S)-3-isopropylmalate = (2S)-2-isopropylmalate [RHEA:32287]
Step 3 of 4: 3-isopropylmalate dehydrogenase (EC 1.1.1.85). Genes: leuB (DK847_15965, A0A2W2BIK9)
  (2R,3S)-3-isopropylmalate + NAD(+) = 4-methyl-2-oxopentanoate + CO2 + NADH [RHEA:32271]
Step 4 of 4: branched-chain-amino-acid transaminase (EC 2.6.1.42). Genes: ilvE (DK847_00960, A0A2W2B0J4)
  L-leucine + 2-oxoglutarate = 4-methyl-2-oxopentanoate + L-glutamate [RHEA:18321]
  L-valine + 2-oxoglutarate = 3-methyl-2-oxobutanoate + L-glutamate [RHEA:24813]
  L-isoleucine + 2-oxoglutarate = (S)-3-methyl-2-oxopentanoate + L-glutamate [RHEA:24801]
